EMBL GEMs Clostridium argentinense 89G, a genome-scale metabolic model of Clostridium argentinense 89G: subsystems with one or two reactions
The model file names no subsystems; reactions are grouped by the subsystem or pathway that their identifiers have in BiGG, VMH, KEGG or MetaCyc, so a group may be only a fragment of its pathway.

1. Dehydrogluconokinase, EC 2.7.1.13
   ATP + 2 H+ + 2-Dehydro-D-gluconate -> ADP + 6-Phospho-2-dehydro-D-gluconate  (cytosol)
2. Phosphogluconate 2 dehydrogenase, EC 1.1.1.43
   Nicotinamide adenine dinucleotide phosphate - reduced + 6-Phospho-2-dehydro-D-gluconate <-> 6-Phospho-D-gluconate + 2 H+ + Nicotinamide adenine dinucleotide phosphate  (cytosol)
   Genes: WP_039632404.1
Subsystem: Glycolysis

1. 3 Hydroxyacyl ACPCoA Transacylase
   (R)-3-Hydroxydodecanoyl-[acyl-carrier protein] + Coenzyme A <-> Acyl carrier protein + (R)-3-Hydroxydodecanoyl-CoA  (cytosol)
2. R  Hydroxyacyl CoANADP oxidoreductase
   3-Oxododecanoyl-CoA + H+ + Nicotinamide adenine dinucleotide phosphate - reduced <-> Nicotinamide adenine dinucleotide phosphate + (R)-3-Hydroxydodecanoyl-CoA  (cytosol)
Subsystem: PHAs Metabolism

1. 3-oxoadipyl-CoA thiolase, EC 2.3.1.174
   Coenzyme A + 3-Oxoadipyl-CoA -> Acetyl-CoA + Succinyl-CoA  (cytosol)
   Genes: WP_039637131.1
Subsystem: Benzoate degradation

1. Acyl-CoA dehydrogenase (butanoyl-CoA), EC 1.3.99.2
   Crotonoyl-CoA + H+ + Nicotinamide adenine dinucleotide - reduced -> Butanoyl-CoA + Nicotinamide adenine dinucleotide  (cytosol)
   Genes: WP_039632835.1 or WP_080618830.1
2. Acyl-CoA dehydrogenase (hexanoyl-CoA), EC 1.3.1.44
   H+ + Trans-Hex-2-enoyl-CoA + Nicotinamide adenine dinucleotide - reduced -> Hexanoyl-CoA (n-C6:0CoA) + Nicotinamide adenine dinucleotide  (cytosol)
   Genes: WP_039632835.1 or WP_080618830.1
Subsystem: Fatty Acid Degradation

1. [acyl-carrier-protein] phosphodiesterase, EC 3.1.4.14
   Acyl carrier protein + H2O -> Apoprotein + H+ + Pantetheine 4'-phosphate  (cytosol)
   Genes: WP_039636702.1
Subsystem: Vitamins & Cofactor Biosynthesis

1. Deoxycytidine kinase, EC 2.7.1.145, 2.7.1.213, 2.7.1.74
   ATP + Deoxycytidine -> ADP + DCMP + H+  (cytosol)
   Genes: WP_039633417.1
2. Uricase, EC 1.7.3.3
   2 H2O + O2 + Urate -> Allantoin + CO2 + Hydrogen peroxide  (cytosol)
Subsystem: Nucleotides and nucleic acids

1. 4 amino 5 hydroxymethyl 2 methylpyrimidine synthetase
   5-amino-1-(5-phospho-D-ribosyl)imidazole + 2 H+ -> 4-Amino-5-hydroxymethyl-2-methylpyrimidine + Glycolaldehyde + Phosphate  (cytosol)
Subsystem: Thiamine metabolism

1. Phosphoribosylaminoimidazole carboxylase, EC 4.1.1.21
   5-amino-1-(5-phospho-D-ribosyl)imidazole + CO2 <-> 5-amino-1-(5-phospho-D-ribosyl)imidazole-4-carboxylate + H+  (cytosol)
   Genes: WP_039633892.1
Subsystem: IMP Biosynthesis

1. Aldehyde dehydrogenase  formaldehyde  NAD, EC 1.2.1.46
   Formaldehyde + H2O + Nicotinamide adenine dinucleotide -> Formate + 2 H+ + Nicotinamide adenine dinucleotide - reduced  (cytosol)
   Genes: WP_039629602.1
Subsystem: Redox Metabolism

1. Aldehyde dehydrogenase (indole-3-acetaldehyde, NAD), EC 1.2.1.3
   H2O + Nicotinamide adenine dinucleotide + Indole 3 acetaldehyde -> 2 H+ + Nicotinamide adenine dinucleotide - reduced + Indole 3 acetate  (cytosol)
   Genes: WP_039634330.1
2. Tryptophan transaminase, EC 2.6.1.27
   2-Oxoglutarate + L-Tryptophan <-> L-Glutamate + Indolepyruvate  (cytosol)
   Genes: WP_039630298.1 or WP_039632992.1 or WP_039636296.1
Subsystem: Tryptophan metabolism

1. B alanine pyruvate aminotransferase, EC 2.6.1.18
   Beta-Alanine + Pyruvate <-> L-Alanine + Malonate semialdehyde  (cytosol)
Subsystem: beta-Alanine metabolism

1. Arginase, EC 3.5.3.1
   L-Arginine + H2O -> Ornithine + Urea  (cytosol)
   Genes: WP_039630430.1
Subsystem: Urea cycle/amino group metabolism

1. Arginine/ornithine antiporter
   Ornithine [cytosol] + L-Arginine [extracellular space] <-> L-Arginine [cytosol] + Ornithine [extracellular space]
   Genes: WP_039635914.1
Subsystem: ARG transport

1. Cellobiose phosphorylase, EC 2.4.1.20
   Phosphate + Cellobiose <-> D-Glucose 1-phosphate + D-Glucose  (cytosol)
   Genes: WP_039633918.1
Subsystem: Cellulose Metabolism

1. Deoxyadenosine kinase, EC 2.7.1.76
   ATP + Deoxyadenosine -> ADP + DAMP + H+  (cytosol)
   Genes: WP_039633417.1
2. Nucleoside diphosphate kinase  ATPIDP, EC 2.7.4.6
   ATP + IDP -> ADP + ITP  (cytosol)
Subsystem: Purine metabolism

1. Dihydroxyacetone kinase, EC 2.7.1.29
   ATP + Dihydroxyacetone -> ADP + Dihydroxyacetone phosphate + H+  (cytosol)
   Genes: WP_039634086.1
2. D-Glyceraldehyde dehydrogenase, EC 1.2.1.3
   D-Glyceraldehyde + H2O + Nicotinamide adenine dinucleotide -> (R)-Glycerate + 2 H+ + Nicotinamide adenine dinucleotide - reduced  (cytosol)
   Genes: WP_039629602.1 or WP_039634330.1
Subsystem: Glycerolipid metabolism

1. Dihydroneopterin aldolase
   Dihydroneopterin -> Glycolaldehyde + 2 Amino 4 hydroxy 6 hydroxymethyl 7 8 dihydropteridine  (cytosol)
   Genes: WP_039630569.1
2. Dihydropteroate synthase
   4-Aminobenzoate + 2 Amino 4 hydroxy 6 hydroxymethyl 7 8 dihydropteridine -> Dihydropteroate + H2O  (cytosol)
   Genes: WP_039630566.1
Subsystem: Folate biosynthesis

1. GTP cyclohydrolase II
   GTP + 3 H2O -> Formate + 2 H+ + Diphosphate + 2 5 Diamino 6 hydroxy 4 5 phosphoribosylamino pyrimidine  (cytosol)
   Genes: WP_039633593.1
2. Diaminohydroxyphosphoribosylaminopyrimidine deaminase
   H+ + H2O + 2 5 Diamino 6 hydroxy 4 5 phosphoribosylamino pyrimidine -> 5-Amino-6-(5'-phosphoribosylamino)uracil + Ammonium  (cytosol)
   Genes: WP_039634165.1
Subsystem: Riboflavin metabolism

1. FMN dependent monooxygenase  taurine
   O2 + Taurine + Flavin mononucleotide reduced -> FMN + H+ + H2O + Sulfite + Aminoacetaldehyde  (cytosol)
Subsystem: Phosphate and sulfur

1. FMN reductase  NADPH dependent
   FMN + H+ + Nicotinamide adenine dinucleotide phosphate - reduced -> Nicotinamide adenine dinucleotide phosphate + Flavin mononucleotide reduced  (cytosol)
   Genes: WP_052268114.1
Subsystem: Membrane bioenergetics

1. Glycine-cleavage complex, EC 1.4.4.2
   Glycine + H+ + Lipoylprotein -> CO2 + S Aminomethyldihydrolipoylprotein  (cytosol)
   Genes: WP_039631386.1 and WP_039631388.1 and WP_039631391.1 and WP_039631710.1
Subsystem: Glycine, serine and threonine metabolism

1. Glycine cleavage complex, EC 2.1.2.10
   5,6,7,8-Tetrahydrofolate + S Aminomethyldihydrolipoylprotein -> 5,10-Methylenetetrahydrofolate + Ammonium + Dihydrolipolprotein  (cytosol)
   Genes: WP_039631384.1
Subsystem: One carbon pool by folate

1. Beta-glucuronidase (tryptophanyl)
   H2O + Tryptophanyl-beta-D-glucuronide -> D-Glucuronate + H+ + L-Tryptophan  (cytosol)
2. Glucuronosyltransferase (tryptophanyl)
   L-Tryptophan + UDP-D-glucuronate <-> UDP + Tryptophanyl-beta-D-glucuronide  (cytosol)
Subsystem: Galactose metabolism

1. Glycolate oxidase, EC 1.1.3.15
   Glycolate + O2 -> Glyoxylate + Hydrogen peroxide  (cytosol)
2. Glyoxylate oxidase
   Glyoxylate + H2O + Nicotinamide adenine dinucleotide -> 2 H+ + Nicotinamide adenine dinucleotide - reduced + Oxalate  (cytosol)
   Genes: WP_039629602.1
Subsystem: Glyoxylate and dicarboxylate metabolism

1. Glyoxalase I; Ni-dependent, EC 4.4.1.5
   (R)-S-Lactoylglutathione <-> Reduced glutathione + Methylglyoxal  (cytosol)
Subsystem: Calvin cycle/Pentose phosphate pathway

1. Hydroxylamine reductase, EC 1.7.99.1
   2 H+ + Nicotinamide adenine dinucleotide - reduced + Hydroxylamine -> H2O + Nicotinamide adenine dinucleotide + Ammonium  (cytosol)
   Genes: WP_039635494.1
2. NTRARz
   Nitrate + Reduced thioredoxin -> H2O + Nitrite + Oxidized thioredoxin  (cytosol)
   Genes: WP_039635833.1
Subsystem: Nitrite metabolism

1. Mehler reaction, EC 1.6.3.2
   H+ + Nicotinamide adenine dinucleotide phosphate - reduced + 0.5 O2 -> H2O + Nicotinamide adenine dinucleotide phosphate  (cytosol)
   Genes: WP_039630428.1
Subsystem: Photosynthesis

1. Methylmalonate-semialdehyde dehydrogenase (propanol), EC 1.2.1.87
   Coenzyme A + Nicotinamide adenine dinucleotide + Propanal <-> H+ + Nicotinamide adenine dinucleotide - reduced + Propanoyl-CoA  (cytosol)
Subsystem: 1 2 Propanediol Catabolism

1. Methylmalonate-semialdehyde dehydrogenase (malonic semialdehyde), EC 1.2.1.27
   Coenzyme A + Malonate semialdehyde + Nicotinamide adenine dinucleotide -> Acetyl-CoA + CO2 + Nicotinamide adenine dinucleotide - reduced  (cytosol)
Subsystem: Inositol Metabolism

1. NAPRTase, EC 2.4.2.11
   H+ + Nicotinate + 5-Phospho-alpha-D-ribose 1-diphosphate -> Nicotinate D-ribonucleotide + Diphosphate  (cytosol)
   Genes: WP_039630386.1
Subsystem: Nicotinate and nicotinamide metabolism

1. Nucleoside-triphosphatase (ATP), EC 3.6.4.9
   ATP + H2O -> ADP + H+ + Phosphate  (cytosol)
   Genes: WP_039630772.1 or WP_039631505.1 or WP_039632100.1 or WP_039634397.1 or WP_052268310.1
2. ATP maintenance requirement, EC 3.6.1.15, 3.6.1.3, 3.6.1.5
   ATP + H2O -> ADP + H+ + Phosphate  (cytosol)
   Genes: none (spontaneous)
Subsystem: Biomass and maintenance functions

1. Nitrite Reductase (hydroxylamine forming)
   5 H+ + Nitrite + 2 Ferredoxin (reduced form 4:2) -> H2O + 2 Ferredoxin (oxidized form 4:2) + Hydroxylamine  (cytosol)
   Genes: WP_039629943.1 and WP_039629945.1 and WP_039629947.1
Subsystem: Nitrate Reduction Pathway

1. 2-oxoisovalerate dehydrogenase (acylating; 4-methyl-2-oxopentaoate), EC 1.2.1.25
   4-Methyl-2-oxopentanoate + Coenzyme A + Nicotinamide adenine dinucleotide -> CO2 + Nicotinamide adenine dinucleotide - reduced + Isovaleryl-CoA  (cytosol)
Subsystem: Valine, leucine and isoleucine degradation

1. Propionyl-CoA carboxylase, EC 6.4.1.3
   ATP + Bicarbonate + Propanoyl-CoA -> ADP + H+ + (S)-Methylmalonyl-CoA + Phosphate  (cytosol)
   Genes: WP_039634403.1 or (WP_039634403.1 and WP_039634407.1)
Subsystem: Propanoate metabolism

1. Sucrose phosphate synthase, EC 2.4.1.14
   D-Fructose 6-phosphate + UDPglucose -> H+ + Sucrose 6-phosphate + UDP  (cytosol)
   Genes: WP_039635122.1
Subsystem: Glycogen and sucrose metabolism

1. Succinyl-coA reductase (NADPH), EC 1.2.1.76
   H+ + Nicotinamide adenine dinucleotide phosphate - reduced + Succinyl-CoA <-> Coenzyme A + Nicotinamide adenine dinucleotide phosphate + Succinic semialdehyde  (cytosol)
   Genes: WP_039629602.1
Subsystem: Oxidoreduction of electron transfer metabolites

1. Succinate:fumarate antiporter
   Succinate [cytosol] + Fumarate [extracellular space] <-> Fumarate [cytosol] + Succinate [extracellular space]
Subsystem: FUM transport

1. DTDP-4-dehydrorhamnose reductase, EC 1.1.1.133
   DTDP-L-rhamnose + Nicotinamide adenine dinucleotide phosphate <-> DTDP-4-dehydro-6-deoxy-L-mannose + H+ + Nicotinamide adenine dinucleotide phosphate - reduced  (cytosol)
   Genes: WP_052268259.1
Subsystem: Lipopolysaccharide biosynthesis

1. Hydrogen peroxide reductase (thioredoxin), EC 1.11.1.16
   Hydrogen peroxide + Reduced thioredoxin -> 2 H2O + Oxidized thioredoxin  (cytosol)
   Genes: WP_039635960.1 and WP_080618822.1
Subsystem: Cofactor and Prosthetic Group Metabolism

1. L-allo-Threonine Aldolase, EC 4.1.2.5
   L-Allo-threonine -> Acetaldehyde + Glycine  (cytosol)
   Genes: WP_039630370.1
2. Threonine aldolase, EC 4.1.2.5
   L-Threonine -> Acetaldehyde + Glycine  (cytosol)
   Genes: WP_039630370.1
Subsystem: Glycine, serine, alanine, and threonine metabolism

1. UDP-N-acetyl-D-glucosamine 2-epimerase (Hydrolysis), EC 5.1.3.7
   H2O + UDP-N-acetyl-D-glucosamine -> N-Acetyl-D-mannosamine + H+ + UDP  (cytosol)
   Genes: WP_039635218.1
Subsystem: Aminosugar metabolism